L-isoleucine biosynthesis in Nakamurella flava

Class: Amino-acid biosynthesis. Proteins placed by automatic annotation (unreviewed entries).

Sub-pathway: 2-oxobutanoate from L-threonine
Step 1 of 1: threonine ammonia-lyase (EC 4.3.1.19). Genes: ilvA (FDO65_20170, A0A4U6QAZ1)
  L-threonine = 2-oxobutanoate + NH4(+) [RHEA:22108]

Sub-pathway: 2-oxobutanoate from pyruvate
Step 1 of 3: (R)-citramalate synthase (EC 2.3.3.21). Genes: FDO65_07640 (A0A4U6QM78)
  pyruvate + acetyl-CoA + H2O = (3R)-citramalate + CoA + H(+) [RHEA:19045]

Sub-pathway: L-isoleucine from 2-oxobutanoate
Step 1 of 4: acetolactate synthase (EC 2.2.1.6). Genes: FDO65_07670 (A0A4U6QLL8), ilvN (FDO65_07665, A0A4U6QLP3)
  2 pyruvate + H(+) = (2S)-2-acetolactate + CO2 [RHEA:25249]
Step 2 of 4: ketol-acid reductoisomerase (NADP(+)) (EC 1.1.1.86); ketol-acid reductoisomerase [NAD(P)(+)] (EC 1.1.1.383). Genes: ilvC (FDO65_07660, A0A4U6QN31)
  (2R)-2,3-dihydroxy-3-methylbutanoate + NADP(+) = (2S)-2-acetolactate + NADPH + H(+) [RHEA:22068]
  (2R,3R)-2,3-dihydroxy-3-methylpentanoate + NADP(+) = (S)-2-ethyl-2-hydroxy-3-oxobutanoate + NADPH + H(+) [RHEA:13493]
Step 3 of 4: dihydroxy-acid dehydratase (EC 4.2.1.9). Genes: ilvD (FDO65_11925, A0A4U6QE17), ilvD (FDO65_11605, A0A4U6QGT0)
  (2R)-2,3-dihydroxy-3-methylbutanoate = 3-methyl-2-oxobutanoate + H2O [RHEA:24809]
  (2R,3R)-2,3-dihydroxy-3-methylpentanoate = (S)-3-methyl-2-oxopentanoate + H2O [RHEA:27694]
Step 4 of 4: branched-chain-amino-acid transaminase (EC 2.6.1.42). Genes: FDO65_06015 (A0A4U6QM93)
  L-isoleucine + 2-oxoglutarate = (S)-3-methyl-2-oxopentanoate + L-glutamate [RHEA:24801]
  L-valine + 2-oxoglutarate = 3-methyl-2-oxobutanoate + L-glutamate [RHEA:24813]
  L-leucine + 2-oxoglutarate = 4-methyl-2-oxopentanoate + L-glutamate [RHEA:18321]
